# Citrate cycle (TCA cycle) - Georhizobium profundi
KEGG pathway abaw00020
Organism: Georhizobium profundi (Prokaryotes > Bacteria > Alphaproteobacteria > Georhizobium)
Genes are placed on KEGG's reference pathway by orthology. The organism may not use every step.
Class: Metabolism > Carbohydrate metabolism

The citrate cycle (TCA cycle, Krebs cycle) is an important aerobic pathway for the final steps of the oxidation of carbohydrates and fatty acids. The cycle starts with acetyl-CoA, the activated form of acetate, derived from glycolysis and pyruvate oxidation for carbohydrates and from beta oxidation of fatty acids. The two-carbon acetyl group in acetyl-CoA is transferred to the four-carbon compound of oxaloacetate to form the six-carbon compound of citrate. In a series of reactions two carbons in citrate are oxidized to CO2 and the reaction pathway supplies NADH for use in the oxidative phosphorylation and other metabolic processes. The pathway also supplies important precursor metabolites including 2-oxoglutarate. At the end of the cycle the remaining four-carbon part is transformed back to oxaloacetate. According to the genome sequence data, many organisms seem to lack genes for the full cycle, but contain genes for specific segments.

## Citrate cycle (TCA cycle, Krebs cycle) (module M00009, complete in this genome)
Step 1: Acetyl-CoA + Oxaloacetate <=> Citrate. Citrate + CoA <=> Acetyl-CoA + H2O + Oxaloacetate (R00351, EC 2.3.3.1). Catalysed by citrate synthase: gltA (D5400_13520), D5400_20300.
Step 2: Citrate <=> Isocitrate. Citrate <=> cis-Aconitate + H2O (R01325, EC 4.2.1.3). Catalysed by aconitate hydratase: acnA (D5400_03095). Then: Isocitrate <=> cis-Aconitate + H2O (R01900, EC 4.2.1.3). Catalysed by aconitate hydratase: acnA. Alternatively: Citrate <=> Isocitrate (R01324, EC 4.2.1.3). Catalysed by aconitate hydratase: acnA.
Step 3: Isocitrate => 2-Oxoglutarate. Isocitrate + NADP+ <=> Oxalosuccinate + NADPH + H+ (R01899, EC 1.1.1.42). Catalysed by isocitrate dehydrogenase: D5400_11120. Then: Oxalosuccinate <=> 2-Oxoglutarate + CO2 (R00268, EC 1.1.1.42). Catalysed by isocitrate dehydrogenase: D5400_11120. Alternatively: Isocitrate + NADP+ <=> 2-Oxoglutarate + CO2 + NADPH + H+ (R00267, EC 1.1.1.42). Catalysed by isocitrate dehydrogenase: D5400_11120. Alternatively: Isocitrate + NAD+ <=> 2-Oxoglutarate + CO2 + NADH + H+ (R00709, EC 1.1.1.41). Catalysed by isocitrate dehydrogenase (NAD+): D5400_04200.
Step 4: 2-Oxoglutarate + Enzyme N6-(lipoyl)lysine => [Dihydrolipoyllysine-residue succinyltransferase] S-succinyldihydrolipoyllysine. 2-Oxoglutarate + Thiamin diphosphate <=> 3-Carboxy-1-hydroxypropyl-ThPP + CO2 (R00621, EC 1.2.4.2). Catalysed by 2-oxoglutarate dehydrogenase E1 component: D5400_03290. Then: 3-Carboxy-1-hydroxypropyl-ThPP + Enzyme N6-(lipoyl)lysine <=> [Dihydrolipoyllysine-residue succinyltransferase] S-succinyldihydrolipoyllysine + Thiamin diphosphate (R03316, EC 1.2.4.2). Catalysed by 2-oxoglutarate dehydrogenase E1 component: D5400_03290. Alternatively: 2-Oxoglutarate + Enzyme N6-(lipoyl)lysine <=> [Dihydrolipoyllysine-residue succinyltransferase] S-succinyldihydrolipoyllysine + CO2 (R01700, EC 1.2.4.2). Catalysed by 2-oxoglutarate dehydrogenase E1 component: D5400_03290.
Step 5: [Dihydrolipoyllysine-residue succinyltransferase] S-succinyldihydrolipoyllysine <=> Succinyl-CoA + Enzyme N6-(dihydrolipoyl)lysine. Succinyl-CoA + Enzyme N6-(dihydrolipoyl)lysine <=> CoA + [Dihydrolipoyllysine-residue succinyltransferase] S-succinyldihydrolipoyllysine (R02570, EC 2.3.1.61). Catalysed by 2-oxoglutarate dehydrogenase E2 component (dihydrolipoamide succinyltransferase): odhB (D5400_03295).
Step 6: Enzyme N6-(dihydrolipoyl)lysine <=> Enzyme N6-(lipoyl)lysine. Enzyme N6-(dihydrolipoyl)lysine + NAD+ <=> Enzyme N6-(lipoyl)lysine + NADH + H+ (R07618, EC 1.8.1.4). Catalysed by dihydrolipoyl dehydrogenase: lpdA (D5400_13285), D5400_03300, lpdA (D5400_03370).
Step 7: Succinyl-CoA <=> Succinate. ATP + Succinate + CoA <=> ADP + Orthophosphate + Succinyl-CoA (R00405, EC 6.2.1.5). Catalysed by succinyl-CoA synthetase alpha subunit: sucD (D5400_03285); succinyl-CoA synthetase beta subunit: D5400_03280.
Step 8: Succinate <=> Fumarate. Quinone + Succinate <=> Hydroquinone + Fumarate (R02164, EC 1.3.5.1). Catalysed by succinate dehydrogenase flavoprotein subunit: D5400_03240; succinate dehydrogenase iron-sulfur subunit: D5400_03245; succinate dehydrogenase cytochrome b subunit: sdhC (D5400_03230); succinate dehydrogenase membrane anchor subunit: sdhD (D5400_03235).
Step 9: Fumarate <=> (S)-Malate. (S)-Malate <=> Fumarate + H2O (R01082, EC 4.2.1.2). Catalysed by fumarate hydratase, class I: D5400_12405; fumarate hydratase, class II: fumC (D5400_19005).
Step 10: (S)-Malate <=> Oxaloacetate. (S)-Malate + NAD+ <=> Oxaloacetate + NADH + H+ (R00342, EC 1.1.1.37). Catalysed by malate dehydrogenase: mdh (D5400_03275).

## Pyruvate oxidation, pyruvate => acetyl-CoA (module M00307, complete in this genome)
Step 1: Pyruvate + Thiamin diphosphate => 2-(alpha-Hydroxyethyl)thiamine diphosphate. Pyruvate + Thiamin diphosphate <=> 2-(alpha-Hydroxyethyl)thiamine diphosphate + CO2 (R00014, EC 1.2.4.1). Catalysed by pyruvate dehydrogenase E1 component subunit alpha: pdhA (D5400_13305); pyruvate dehydrogenase E1 component subunit beta: D5400_13300.
Step 2: 2-(alpha-Hydroxyethyl)thiamine diphosphate + Enzyme N6-(lipoyl)lysine <=> [Dihydrolipoyllysine-residue acetyltransferase] S-acetyldihydrolipoyllysine + Thiamin diphosphate (R03270, EC 1.2.4.1). Catalysed by pyruvate dehydrogenase E1 component subunit alpha: pdhA; pyruvate dehydrogenase E1 component subunit beta: D5400_13300.
Step 3: [Dihydrolipoyllysine-residue acetyltransferase] S-acetyldihydrolipoyllysine <=> Acetyl-CoA + Enzyme N6-(dihydrolipoyl)lysine. Acetyl-CoA + Enzyme N6-(dihydrolipoyl)lysine <=> CoA + [Dihydrolipoyllysine-residue acetyltransferase] S-acetyldihydrolipoyllysine (R02569, EC 2.3.1.12). Catalysed by pyruvate dehydrogenase E2 component (dihydrolipoyllysine-residue acetyltransferase): D5400_13295.
* Alternative to steps 1-3: Pyruvate => Acetyl-CoA. Pyruvate + CoA + NAD+ <=> Acetyl-CoA + CO2 + NADH + H+ (R00209, EC 1.2.1.104). Catalysed by pyruvate dehydrogenase E1 component subunit alpha: pdhA; pyruvate dehydrogenase E1 component subunit beta: D5400_13300; dihydrolipoyl dehydrogenase: lpdA, D5400_03300; pyruvate dehydrogenase E2 component (dihydrolipoyllysine-residue acetyltransferase): D5400_13295.
Step 4: Enzyme N6-(dihydrolipoyl)lysine <=> Enzyme N6-(lipoyl)lysine. Reaction R07618 (lpdA, D5400_03300), as in step 6 of module M00009.

## Further reactions
* Oxaloacetate => Phosphoenolpyruvate. ATP + Oxaloacetate <=> ADP + Phosphoenolpyruvate + CO2 (R00341, EC 4.1.1.49). Catalysed by phosphoenolpyruvate carboxykinase (ATP): D5400_02490.
* Pyruvate => Oxaloacetate. ATP + Pyruvate + HCO3- <=> ADP + Orthophosphate + Oxaloacetate (R00344, EC 6.4.1.1). Catalysed by pyruvate carboxylase: pyc (D5400_04710).

## Compounds on the reference map, across all species
Pyruvate; Acetyl-CoA; 2-Oxoglutarate; Oxaloacetate; Succinate; Thiamin diphosphate; Phosphoenolpyruvate; Succinyl-CoA; Fumarate; (S)-Malate; Citrate; Isocitrate; cis-Aconitate; 2-(alpha-Hydroxyethyl)thiamine diphosphate; Oxalosuccinate; 3-Carboxy-1-hydroxypropyl-ThPP; Enzyme N6-(lipoyl)lysine; Enzyme N6-(dihydrolipoyl)lysine; [Dihydrolipoyllysine-residue succinyltransferase] S-succinyldihydrolipoyllysine; [Dihydrolipoyllysine-residue acetyltransferase] S-acetyldihydrolipoyllysine

## Modules complete in this genome
* Citrate cycle, first carbon oxidation, oxaloacetate => 2-oxoglutarate (M00010)
* Citrate cycle, second carbon oxidation, 2-oxoglutarate => oxaloacetate (M00011)
* Gluconeogenesis, oxaloacetate => fructose-6P (M00003)
* Citrate cycle (TCA cycle, Krebs cycle) (M00009)
* Pyruvate oxidation, pyruvate => acetyl-CoA (M00307)

## Related pathways
* Glycolysis / Gluconeogenesis; Ascorbate and aldarate metabolism; Fatty acid biosynthesis; Fatty acid degradation; Oxidative phosphorylation; Arginine biosynthesis; Alanine, aspartate and glutamate metabolism; Valine, leucine and isoleucine degradation; Tyrosine metabolism; D-Amino acid metabolism; Glyoxylate and dicarboxylate metabolism
